# Drug metabolism - other enzymes - Neodiprion lecontei (redheaded pine sawfly)
KEGG pathway nlo00983
Organism: Neodiprion lecontei (redheaded pine sawfly) (Eukaryotes > Animals > Insects > Hymenoptera)
Projected from a reference pathway through KEGG orthologs, so not all of it need apply to this organism.
Class: Metabolism > Xenobiotics biodegradation and metabolism

[Reactions]
* 5'-Deoxy-5-fluorocytidine => Doxifluridine (JP19/INN). 5'-Deoxy-5-fluorocytidine + H2O <=> 5'-Deoxy-5-fluorouridine + Ammonia (R08221, EC 3.5.4.5). Catalysed by cytidine deaminase: 107221734.
* Fluorouracil (JP19/USP/INN) => 5,6-Dihydro-5-fluorouracil. 5-FU + NADPH + H+ <=> 5,6-Dihydro-5-fluorouracil + NADP+ (R08226, EC 1.3.1.2). Catalysed by dihydropyrimidine dehydrogenase (NADP+): su(r) (107221482).
* 5,6-Dihydro-5-fluorouracil => alpha-Fluoro-beta-ureidopropionic acid. 5,6-Dihydro-5-fluorouracil + H2O <=> alpha-Fluoro-beta-ureidopropionic acid (R08227, EC 3.5.2.2). Catalysed by dihydropyrimidinase: CRMP (107217278).
* alpha-Fluoro-beta-ureidopropionic acid => alpha-Fluoro-beta-alanine. alpha-Fluoro-beta-ureidopropionic acid + H2O <=> alpha-Fluoro-beta-alanine + CO2 + Ammonia (R08228, EC 3.5.1.6). Catalysed by beta-ureidopropionase: pyd3 (107218782).
* Fluorouracil (JP19/USP/INN) <=> 5-Fluorouridine. 5-FU + alpha-D-Ribose 1-phosphate <=> 5-Fluorouridine + Orthophosphate (R08229, EC 2.4.2.3). Catalysed by uridine phosphorylase: 107227649.
* 5-Fluorouridine => 5-Fluorouridine monophosphate. 5-Fluorouridine + ATP <=> 5-Fluorouridine monophosphate + ADP (R08232, EC 2.7.1.48). Catalysed by uridine kinase: l(2)k01209 (107217816), Uck (107218779).
* 5-Fluorouridine monophosphate => 5-Fluorouridine diphosphate. ATP + 5-Fluorouridine monophosphate <=> ADP + 5-Fluorouridine diphosphate (R11891, EC 2.7.4.14). Catalysed by UMP-CMP kinase: Dak1 (107226314).
* 5-Fluorouridine diphosphate => 5-Fluorodeoxyuridine diphosphate. 5-Fluorodeoxyuridine diphosphate + Thioredoxin disulfide + H2O <=> 5-Fluorouridine diphosphate + Thioredoxin (R11893, EC 1.17.4.1). Catalysed by ribonucleoside-diphosphate reductase subunit M1: RnrL (107226637); ribonucleoside-diphosphate reductase subunit M2: RnrS (107222359).
* 5-Fluorodeoxyuridine diphosphate => 5-Fluorodeoxyuridine triphosphate. ATP + 5-Fluorodeoxyuridine diphosphate <=> ADP + 5-Fluorodeoxyuridine triphosphate (R11895, EC 2.7.4.6). Catalysed by nucleoside-diphosphate kinase: nmdyn-D7 (107222196), awd (107226150), nmdyn-D6 (107220399).
* 5-Fluorodeoxyuridine triphosphate => 5-Fluorodeoxyuridine monophosphate. 5-Fluorodeoxyuridine triphosphate + H2O <=> 5-Fluorodeoxyuridine monophosphate + Diphosphate (R11896, EC 3.6.1.23). Catalysed by dUTP diphosphatase: 107226996.
* 5-Fluorodeoxyuridine monophosphate => 5-Fluorodeoxyuridine diphosphate. ATP + 5-Fluorodeoxyuridine monophosphate <=> ADP + 5-Fluorodeoxyuridine diphosphate (R11892, EC 2.7.4.14). Catalysed by UMP-CMP kinase: Dak1.
* 5-Fluorouridine diphosphate => 5-Fluorouridine triphosphate. ATP + 5-Fluorouridine diphosphate <=> ADP + 5-Fluorouridine triphosphate (R11894, EC 2.7.4.6). Catalysed by nucleoside-diphosphate kinase: nmdyn-D7, awd, nmdyn-D6.
* Fluorouracil (JP19/USP/INN) => 5-Fluorouridine monophosphate. 5-FU + 5-Phospho-alpha-D-ribose 1-diphosphate <=> 5-Fluorouridine monophosphate + Diphosphate (R08231, EC 2.4.2.10). Catalysed by uridine monophosphate synthetase: 107216518, 107219312.
* Mercaptopurine (INN) => 6-Thiourate. 6-Mercaptopurine + 2 H2O + 2 Oxygen <=> 6-Thiourate + 2 Hydrogen peroxide (R08235, EC 1.17.3.2). Catalysed by xanthine dehydrogenase/oxidase: 107217249, ry (107227130).
* 6-Thioinosine-5'-monophosphate => 6-Thioxanthine 5'-monophosphate. 6-Thioinosine-5'-monophosphate + NAD+ + H2O <=> 6-Thioxanthine 5'-monophosphate + NADH + H+ (R08240, EC 1.1.1.205). Catalysed by IMP dehydrogenase: 107224640, 107217035, ras (107217090).
* 6-Thioxanthine 5'-monophosphate => 6-Thioguanosine monophosphate. 6-Thioxanthine 5'-monophosphate + ATP + L-Glutamine + H2O <=> 6-Thioguanosine monophosphate + AMP + Diphosphate + L-Glutamate (R08244, EC 6.3.5.2). Catalysed by GMP synthase (glutamine-hydrolysing): bur (107222491).
* 6-Mercaptopurine ribonucleoside triphosphate => 6-Thioinosine-5'-monophosphate. 6-Mercaptopurine ribonucleoside triphosphate + H2O <=> 6-Thioinosine-5'-monophosphate + Diphosphate (R08243, EC 3.6.1.66). Catalysed by XTP/dITP diphosphohydrolase: 107222697.
* Hepatotoxins => R-S-Glutathione. Hepatotoxins + Glutathione <=> R-S-Glutathione (R11905, EC 2.5.1.18). Catalysed by glutathione S-transferase: gfzf (107220815), 107222927, 107216731, 107226475, 107228000, 107220382.
* SN-38 => SN38 glucuronide. SN-38 + UDP-glucuronate <=> SN38 glucuronide + UDP (R08259, EC 2.4.1.17). Catalysed by glucuronosyltransferase: 107220863, 107220901, 124295043, 107221053, 107221076, 107221309, 107222355, 107222506, 107222535, 107222539, 107222540, 107222541, 107222544, 107222545, 107224587, 107225940, 107225941, 107225955, 107225956, 107225960, 107225962, 107225963, 107218030, 107227233, 107227234, 107218099, 107218100, 107227377, 107227378, 107228054, 107220105, 107227236, 124292818, 124292819, 107227235, 107219457, 107219516, 107219630, 107225957, 107225958, 107220900.
* SN38 glucuronide => SN-38. SN38 glucuronide + H2O <=> SN-38 + D-Glucuronate (R08260, EC 3.2.1.31). Catalysed by beta-glucuronidase: 107227312.
